Adenosylcobalamin biosynthesis in Enterococcus canis

Class: Cofactor biosynthesis. Proteins placed by automatic annotation (unreviewed entries).

Sub-pathway: adenosylcobalamin from cob(II)yrinate a,c-diamide
Step 2 of 7: corrinoid adenosyltransferase (EC 2.5.1.17). Genes: RU97_GL001973 (A0A1L8RFL9), RU97_GL000951 (A0A1L8RHY2)
  2 cob(II)yrinate a,c diamide + reduced [electron-transfer flavoprotein] + 2 ATP = 2 adenosylcob(III)yrinate a,c-diamide + 2 triphosphate + oxidized [electron-transfer flavoprotein] + 3 H(+) [RHEA:11528]
  2 cob(II)alamin + reduced [electron-transfer flavoprotein] + 2 ATP = 2 adenosylcob(III)alamin + 2 triphosphate + oxidized [electron-transfer flavoprotein] + 3 H(+) [RHEA:28671]
